# Methane metabolism - Psychroflexus sp. ALD_RP9
KEGG pathway psyd00680
Organism: Psychroflexus sp. ALD_RP9 (Prokaryotes > Bacteria > Bacteroidota > Psychroflexus)
Derived from the reference map by orthology, which does not show that the pathway is active here.
Only part of this genome's gene assignments is listed here.
Class: Metabolism > Energy metabolism

Methane is metabolized principally by methanotrophs and methanogens in the global carbon cycle. Methanotrophs consume methane as the only source of carbon, while methanogens produce methane as a metabolic byproduct. Methylotrophs, which are microorganisms that can obtain energy for growth by oxidizing one-carbon compounds, such as methanol and methane, are situated between methanotrophs and methanogens. Methanogens can obtain energy for growth by converting a limited number of substrates to methane under anaerobic conditions. Three types of methanogenic pathways are known: CO2 to methane, methanol to methane, and acetate to methane. Methanogens use 2-mercaptoethanesulfonate (CoM; coenzyme M) as the terminal methyl carrier in methanogenesis and have four enzymes for CoM biosynthesis. Coenzyme B-Coenzyme M heterodisulfide reductase (Hdr), requiring for the final reaction steps of methanogenic pathway, is divided into two types: cytoplasmic HdrABC in most methanogens and membrane-bound HdrED in Methanosarcina species. In methanotrophs and methyltrophs methane is oxidized to form formaldehyde, which is at the diverging point for further oxidation to CO2 for energy source and assimilation for biosynthesis. There are three pathways that convert formaldehyde to C2 or C3 compounds: serine pathway, ribulose monophosphate pathway, and xylulose monophosphate pathway. The first two pathways are found in prokaryotes and the third is found in yeast. As a special case of methylotrophs, various amines can be used as carbon sources in trimethylamine metabolism.

## Serine biosynthesis, glycerate-3P => serine (module M00020, partly present)
(1) 3-Phospho-D-glycerate => 3-Phosphonooxypyruvate. 3-Phospho-D-glycerate + NAD+ <=> 3-Phosphonooxypyruvate + NADH + H+ (R01513, EC 1.1.1.95). Catalysed by D-3-phosphoglycerate dehydrogenase / 2-oxoglutarate reductase: IMZ30_05995, IMZ30_11580.
(2) 3-Phosphonooxypyruvate => O-Phospho-L-serine. O-Phospho-L-serine + 2-Oxoglutarate <=> 3-Phosphonooxypyruvate + L-Glutamate (R04173, EC 2.6.1.52). Catalysed by phosphoserine aminotransferase: serC (IMZ30_11575).
(3) O-Phospho-L-serine => L-Serine. Reaction R00582.

## Formaldehyde assimilation, xylulose monophosphate pathway (module M00344, partly present)
(1) Formaldehyde => Glycerone. Reaction R01440.
(2) Glycerone => Glycerone phosphate. Reaction R01011.
(3) Glycerone phosphate <=> D-Fructose 1,6-bisphosphate. D-Fructose 1,6-bisphosphate <=> Glycerone phosphate + D-Glyceraldehyde 3-phosphate (R01068, EC 4.1.2.13). Catalysed by fructose-bisphosphate aldolase, class II: fbaA (IMZ30_10265).
(4) D-Fructose 1,6-bisphosphate => D-Fructose 6-phosphate. D-Fructose 1,6-bisphosphate + H2O <=> D-Fructose 6-phosphate + Orthophosphate (R00762, EC 3.1.3.11). Catalysed by fructose-1,6-bisphosphatase I: fbp (IMZ30_06020).

## Further reactions
- Glycine => L-Serine. 5,10-Methylenetetrahydrofolate + Glycine + H2O <=> Tetrahydrofolate + L-Serine (R00945, EC 2.1.2.1). Catalysed by glycine hydroxymethyltransferase: IMZ30_01315.
- 2-Phospho-D-glycerate <=> Phosphoenolpyruvate. 2-Phospho-D-glycerate <=> Phosphoenolpyruvate + H2O (R00658, EC 4.2.1.11). Catalysed by enolase 1/2/3: eno (IMZ30_03135).
- Phosphoenolpyruvate => Oxaloacetate. Orthophosphate + Oxaloacetate <=> H2O + Phosphoenolpyruvate + CO2 (R00345, EC 4.1.1.31). Catalysed by phosphoenolpyruvate carboxylase: IMZ30_06590.
- Oxaloacetate => (S)-Malate. (S)-Malate + NAD+ <=> Oxaloacetate + NADH + H+ (R00342, EC 1.1.1.37). Catalysed by malate dehydrogenase: IMZ30_08440.
- Coenzyme M 7-mercaptoheptanoylthreonine-phosphate heterodisulfide => Coenzyme B + Coenzyme M. Coenzyme M 7-mercaptoheptanoylthreonine-phosphate heterodisulfide + Dihydromethanophenazine <=> Coenzyme B + Coenzyme M + Methanophenazine (R04540, EC 1.8.98.1). Catalysed by heterodisulfide reductase subunit D: IMZ30_00885.
- Acetate <=> Acetyl-CoA. ATP + Acetate + CoA <=> AMP + Diphosphate + Acetyl-CoA (R00235, EC 6.2.1.1). Catalysed by acetyl-CoA synthetase: acs (IMZ30_11420).
- (2R)-3-Sulfolactate => 3-Sulfopyruvate. (2R)-3-Sulfolactate + NAD+ <=> 3-Sulfopyruvate + NADH + H+ (R07136, EC 1.1.1.37). Catalysed by malate dehydrogenase: IMZ30_08440.
- D-Fructose 6-phosphate => D-Fructose 1,6-bisphosphate. ATP + D-Fructose 6-phosphate <=> ADP + D-Fructose 1,6-bisphosphate (R00756, EC 2.7.1.11). Catalysed by 6-phosphofructokinase 1: pfkA (IMZ30_00770).
- L-Serine => 5,10-Methylenetetrahydromethanopterin. L-Serine + 5,6,7,8-Tetrahydromethanopterin <=> 5,10-Methylenetetrahydromethanopterin + Glycine + H2O (R09099, EC 2.1.2.1). Catalysed by glycine hydroxymethyltransferase: IMZ30_01315.
- 2-Phospho-D-glycerate <=> 3-Phospho-D-glycerate (R01518, EC 5.4.2.12). Catalysed by 2,3-bisphosphoglycerate-independent phosphoglycerate mutase: IMZ30_02310.
